Organism: Mucilaginibacter celer. Proteins placed by automatic annotation (unreviewed entries).

Sub-pathway: D-glyceraldehyde 3-phosphate and glycerone phosphate from D-glucose
Step 2 of 4: glucose-6-phosphate isomerase (EC 5.3.1.9). Genes: pgi (HYN43_027265, A0A494VT22)
  alpha-D-glucose 6-phosphate = beta-D-fructose 6-phosphate [RHEA:11816]
Step 3 of 4: 6-phosphofructokinase (EC 2.7.1.11). Genes: pfkA (HYN43_016580, A0A494VN60), pfkA (HYN43_025235, A0A494W4G1)
  beta-D-fructose 6-phosphate + ATP = beta-D-fructose 1,6-bisphosphate + ADP + H(+) [RHEA:16109]
Step 4 of 4: fructose-bisphosphate aldolase (EC 4.1.2.13). Genes: HYN43_008780 (A0A494VNQ3), HYN43_010875 (A0A494VPJ5), HYN43_006165 (A0A494VU97)
  beta-D-fructose 1,6-bisphosphate = D-glyceraldehyde 3-phosphate + dihydroxyacetone phosphate [RHEA:14729]

Sub-pathway: D-glyceraldehyde 3-phosphate from glycerone phosphate
Step 1 of 1: triose-phosphate isomerase (EC 5.3.1.1). Genes: tpiA (HYN43_012585, A0A494VX70)
  D-glyceraldehyde 3-phosphate = dihydroxyacetone phosphate [RHEA:18585]

Sub-pathway: pyruvate from D-glyceraldehyde 3-phosphate
Step 2 of 5: phosphoglycerate kinase (EC 2.7.2.3). Genes: pgk (HYN43_018765, A0A494W137)
  (2R)-3-phosphoglycerate + ATP = (2R)-3-phospho-glyceroyl phosphate + ADP [RHEA:14801]
Step 3 of 5: phosphoglycerate mutase (2,3-diphosphoglycerate-dependent) (EC 5.4.2.11); phosphoglycerate mutase (2,3-diphosphoglycerate-independent) (EC 5.4.2.12). Genes: gpmA (HYN43_009930, A0A494VN56), gpmI (HYN43_017615, A0A494VZT4)
  (2R)-2-phosphoglycerate = (2R)-3-phosphoglycerate [RHEA:15901]
Step 4 of 5: phosphopyruvate hydratase (EC 4.2.1.11). Genes: eno (HYN43_028540, A0A494VTS1)
  (2R)-2-phosphoglycerate = phosphoenolpyruvate + H2O [RHEA:10164]
Step 5 of 5: pyruvate kinase (EC 2.7.1.40). Genes: pyk (HYN43_025645, A0A494VS66)
  pyruvate + ATP = phosphoenolpyruvate + ADP + H(+) [RHEA:18157]

Pathway: glycolysis (carbohydrate degradation) in Mucilaginibacter celer.
